Cell cycle organisation > DNA replication > initiation > auxiliary factor (CDC45)
Brassica oleracea, MapMan bin assignment (PLAZA 5.0)

Identifier: 13.2.2.1
Parent bin: Cell cycle organisation > DNA replication > initiation

Genes assigned to this bin (2):
- BolC7t41562H
- BolC3t17728H
